Regulon: Sobic.010G051800 targets
Species: Sorghum bicolor
Database: PlantRegMap
Method: promoter scan with the factor's binding motif, no further support

Genes with the motif in their promoter (320):
Sobic.001G002300, Sobic.001G010800, Sobic.001G020600, Sobic.001G026900, Sobic.001G033200, Sobic.001G037000, Sobic.001G042000, Sobic.001G069800, Sobic.001G070200, Sobic.001G073600, Sobic.001G102500, Sobic.001G111700, Sobic.001G134200, Sobic.001G135100, Sobic.001G152100, Sobic.001G157700, Sobic.001G159300, Sobic.001G160100, Sobic.001G166900, Sobic.001G167000, Sobic.001G181800, Sobic.001G198800, Sobic.001G206000, Sobic.001G207000, Sobic.001G207200,
Sobic.001G208200, Sobic.001G225000, Sobic.001G225500, Sobic.001G241600, Sobic.001G256300, Sobic.001G268550, Sobic.001G275800, Sobic.001G284500, Sobic.001G294400, Sobic.001G297300, Sobic.001G302100, Sobic.001G325500, Sobic.001G326000, Sobic.001G333800, Sobic.001G339801, Sobic.001G351100, Sobic.001G360600, Sobic.001G382400, Sobic.001G387000, Sobic.001G388100, Sobic.001G392700, Sobic.001G393500, Sobic.001G406500, Sobic.001G406600, Sobic.001G413900,
Sobic.001G421600, Sobic.001G426200, Sobic.001G458800, Sobic.001G469100, Sobic.001G496800, Sobic.001G502100, Sobic.001G502200, Sobic.001G515000, Sobic.001G523700, Sobic.001G531300, Sobic.001G533200, Sobic.001G538800, Sobic.001G543200, Sobic.002G000500, Sobic.002G001900, Sobic.002G014900, Sobic.002G018901, Sobic.002G026300, Sobic.002G033600, Sobic.002G034500, Sobic.002G056600, Sobic.002G066100, Sobic.002G067700, Sobic.002G081900, Sobic.002G083200,
Sobic.002G084300, Sobic.002G085300, Sobic.002G112500, Sobic.002G132400, Sobic.002G144600, Sobic.002G164800, Sobic.002G166500, Sobic.002G172600, Sobic.002G179500, Sobic.002G184450, Sobic.002G194000, Sobic.002G196200, Sobic.002G208800, Sobic.002G211900, Sobic.002G213500, Sobic.002G217166, Sobic.002G219400, Sobic.002G247000, Sobic.002G273300, Sobic.002G277900, Sobic.002G278100, Sobic.002G282000, Sobic.002G293200, Sobic.002G293300, Sobic.002G293500,
Sobic.002G297200, Sobic.002G305000, Sobic.002G345000, Sobic.002G358400, Sobic.002G358500, Sobic.002G362600, Sobic.002G366300, Sobic.002G368700, Sobic.002G369800, Sobic.002G376400, Sobic.002G379750, Sobic.002G401100, Sobic.002G420500, Sobic.002G425600, Sobic.003G012500, Sobic.003G046000, Sobic.003G049800, Sobic.003G061200, Sobic.003G066250, Sobic.003G078700, Sobic.003G092700, Sobic.003G093400, Sobic.003G116800, Sobic.003G118266, Sobic.003G125266,
Sobic.003G129500, Sobic.003G132300, Sobic.003G162666, Sobic.003G167850, Sobic.003G181600, Sobic.003G191600, Sobic.003G212500, Sobic.003G258300, Sobic.003G258400, Sobic.003G259600, Sobic.003G286200, Sobic.003G333501, Sobic.003G344300, Sobic.003G358600, Sobic.003G361700, Sobic.003G370600, Sobic.003G379700, Sobic.003G401800, Sobic.004G027800, Sobic.004G033200, Sobic.004G033300, Sobic.004G046200, Sobic.004G051200, Sobic.004G052000, Sobic.004G056900,
Sobic.004G064600, Sobic.004G067600, Sobic.004G070900, Sobic.004G078600, Sobic.004G102900, Sobic.004G106400, Sobic.004G122800, Sobic.004G134801, Sobic.004G135300, Sobic.004G139500, Sobic.004G142400, Sobic.004G155800, Sobic.004G158200, Sobic.004G164000, Sobic.004G174000, Sobic.004G196600, Sobic.004G207900, Sobic.004G208800, Sobic.004G211833, Sobic.004G232800, Sobic.004G233100, Sobic.004G292866, Sobic.004G316900, Sobic.004G352200, Sobic.004G352301,
Sobic.004G357700, Sobic.005G002350, Sobic.005G020300, Sobic.005G022500, Sobic.005G034200, Sobic.005G041100, Sobic.005G064000, Sobic.005G072100, Sobic.005G081000, Sobic.005G108900, Sobic.005G125200, Sobic.005G145201, Sobic.005G146300, Sobic.005G156100, Sobic.005G157300, Sobic.005G160400, Sobic.005G198100, Sobic.005G199700, Sobic.005G206700, Sobic.005G208100, Sobic.005G210600, Sobic.005G213300, Sobic.006G035600, Sobic.006G040800, Sobic.006G060800,
Sobic.006G068400, Sobic.006G077400, Sobic.006G096100, Sobic.006G102900, Sobic.006G132600, Sobic.006G133700, Sobic.006G134001, Sobic.006G140500, Sobic.006G145800, Sobic.006G170700, Sobic.006G214300, Sobic.006G215700, Sobic.006G235100, Sobic.006G236800, Sobic.006G265200, Sobic.006G265600, Sobic.006G271200, Sobic.006G280400, Sobic.007G007000, Sobic.007G019200, Sobic.007G020600, Sobic.007G023700, Sobic.007G026600, Sobic.007G043200, Sobic.007G095600,
Sobic.007G104300, Sobic.007G120000, Sobic.007G121200, Sobic.007G133900, Sobic.007G139400, Sobic.007G153800, Sobic.007G156300, Sobic.007G179900, Sobic.007G183500, Sobic.007G187400, Sobic.007G187700, Sobic.007G192000, Sobic.007G198100, Sobic.007G211800, Sobic.008G025700, Sobic.008G028600, Sobic.008G040800, Sobic.008G061100, Sobic.008G061201, Sobic.008G063100, Sobic.008G068400, Sobic.008G075300, Sobic.008G085350, Sobic.008G101900, Sobic.008G110300,
Sobic.008G133400, Sobic.008G133500, Sobic.008G141866, Sobic.008G149800, Sobic.008G152700, Sobic.008G177001, Sobic.009G010600, Sobic.009G011400, Sobic.009G019800, Sobic.009G032500, Sobic.009G032566, Sobic.009G055550, Sobic.009G057800, Sobic.009G069400, Sobic.009G083600, Sobic.009G086200, Sobic.009G087900, Sobic.009G088100, Sobic.009G092200, Sobic.009G099150, Sobic.009G101300, Sobic.009G101400, Sobic.009G115700, Sobic.009G124850, Sobic.009G126600,
Sobic.009G128500, Sobic.009G139000, Sobic.009G151700, Sobic.009G154000, Sobic.009G154700, Sobic.009G158500, Sobic.009G173500, Sobic.009G175200, Sobic.009G195900, Sobic.009G199700, Sobic.009G201500, Sobic.009G201600, Sobic.009G202000, Sobic.009G203500, Sobic.009G212700, Sobic.009G222600, Sobic.009G232266, Sobic.009G252300, Sobic.010G001500, Sobic.010G001800, Sobic.010G002301, Sobic.010G036700, Sobic.010G038200, Sobic.010G045300, Sobic.010G050100,
Sobic.010G054600, Sobic.010G066400, Sobic.010G068300, Sobic.010G077650, Sobic.010G080900, Sobic.010G106601, Sobic.010G115900, Sobic.010G164900, Sobic.010G187700, Sobic.010G191200, Sobic.010G213900, Sobic.010G217100, Sobic.010G220966, Sobic.010G221032, Sobic.010G228100, Sobic.010G248800, Sobic.010G252200, Sobic.010G255300, Sobic.010G257300, Sobic.K023400
